Pathogenic Escherichia coli infection - Serratia plymuthica AS9
KEGG pathway srr05130
Organism: Serratia plymuthica AS9 (Prokaryotes > Bacteria > Enterobacteria > Serratia)
The steps and any description are KEGG's general ones. This genome's genes are matched to them by orthology.
Class: Human Diseases > Infectious disease: bacterial

Enteropathogenic E. coli (EPEC) and enterohemorrhagic E. coli (EHEC) are closely related pathogenic strains of Escherichia coli. The hallmark of EPEC/EHEC infections is induction of attaching and effacing (A/E) lesions that damage intestinal epithelial cells. The capacity to form A/E lesions is encoded mainly by the locus of enterocyte effacement (LEE) pathogenicity island. Tir, Map, EspF, EspG are known LEE-encoded effector proteins secreted via the type III secretion system, which is also LEE-encoded, into the host cell. EPEC and EHEC Tir's link the extracellular bacterium to the cell cytoskeleton. Map and EspF are involved in mitochondrion membrane permeabilization. EspG interacts with tubulins and stimulates microtubule destabilization. LEE-encoded adhesin or intimin (Eae) is exported via the general secretory pathway to the periplasm, where it is inserted into the outer membrane. In addition to Tir, two potential host cell-carried intimin receptors, beta1 integrin (ITGB1) and nucleolin (NCL), have so far been identified. The distinguishing feature of EHEC is the elaboration of Shiga-like toxin (Stx). Stx cleaves ribosomal RNA, thereby disrupting protein synthesis and killing the intoxicated epithelial or endothelial cells.

Genes
SerAS9_2759: glyceraldehyde-3-phosphate dehydrogenase, type I [K00134; EC 1.2.1.12]
SerAS9_3205: glyceraldehyde-3-phosphate dehydrogenase, type I [K00134; EC 1.2.1.12]
